Organism: Ovis aries

Ligands in cell-cell communication lists:
1. EDA: listed by ConnectomeDB2025; inferred from the human pair; PMID 11039935, 11309369

Receptor: EDAR